Vitamin B6 metabolism - Alistipes sp. dk3624
KEGG pathway ald00750
Organism: Alistipes sp. dk3624 (Prokaryotes > Bacteria > Bacteroidota > Alistipes)
Derived from the reference map by orthology, which does not show that the pathway is active here.
Class: Metabolism > Metabolism of cofactors and vitamins

## Reactions
- 4-Phospho-D-erythronate <=> 2-Oxo-3-hydroxy-4-phosphobutanoate. 4-Phospho-D-erythronate + NAD+ <=> 2-Oxo-3-hydroxy-4-phosphobutanoate + NADH + H+ (R04210, EC 1.1.1.290). Catalysed by erythronate-4-phosphate dehydrogenase: GFH31_04015.
- 2-Oxo-3-hydroxy-4-phosphobutanoate <=> O-Phospho-4-hydroxy-L-threonine. O-Phospho-4-hydroxy-L-threonine + 2-Oxoglutarate <=> 2-Oxo-3-hydroxy-4-phosphobutanoate + L-Glutamate (R05085, EC 2.6.1.52). Catalysed by phosphoserine aminotransferase: serC (GFH31_02220).
- 3-Amino-2-oxopropyl phosphate => Pyridoxine phosphate. 3-Amino-2-oxopropyl phosphate + 1-Deoxy-D-xylulose 5-phosphate <=> Pyridoxine phosphate + Orthophosphate + 2 H2O (R05838, EC 2.6.99.2). Catalysed by pyridoxine 5-phosphate synthase: GFH31_00670.
- O-Phospho-4-hydroxy-L-threonine => 4-Hydroxy-L-threonine. O-Phospho-4-hydroxy-L-threonine + H2O <=> 4-Hydroxy-L-threonine + Orthophosphate (R05086, EC 4.2.3.1). Catalysed by threonine synthase: thrC (GFH31_01400).
